# maker-scaffold8800-augustus-gene-1.20 targets (part 1 of 3)

Organism: Eragrostis tef
Source: PlantRegMap
Method: promoter scan with the factor's binding motif, no further support

Genes with the motif in their promoter (2095):
maker-scaffold11224-snap-gene-0.1, maker-scaffold1762-snap-gene-0.35, maker-scaffold3-snap-gene-0.39, maker-scaffold6671-snap-gene-0.33, maker-scaffold2900-snap-gene-0.43, snap_masked-scaffold9572-abinit-gene-0.8, maker-scaffold1102-augustus-gene-0.37, maker-scaffold8322-snap-gene-0.26, maker-scaffold2194-snap-gene-2.12, maker-scaffold253-snap-gene-1.36, snap_masked-scaffold5775-abinit-gene-0.6, maker-scaffold16948-augustus-gene-0.6, maker-scaffold5062-augustus-gene-1.20, maker-scaffold3014-snap-gene-0.34, maker-scaffold10935-snap-gene-0.11, snap_masked-scaffold9834-abinit-gene-0.1, maker-scaffold388-snap-gene-0.38, augustus_masked-scaffold9874-abinit-gene-0.0, maker-scaffold692-snap-gene-1.22, maker-scaffold385-snap-gene-0.37, maker-scaffold2021-augustus-gene-1.35, maker-scaffold10347-snap-gene-1.28, maker-scaffold5087-augustus-gene-1.24, maker-scaffold8332-snap-gene-0.39, maker-scaffold8652-augustus-gene-0.22,
maker-scaffold17-snap-gene-1.53, maker-scaffold1430-snap-gene-1.9, maker-scaffold5018-snap-gene-0.40, maker-scaffold3430-augustus-gene-1.53, maker-scaffold7874-augustus-gene-1.25, maker-scaffold105-snap-gene-0.36, maker-scaffold991-snap-gene-1.31, maker-scaffold1298-snap-gene-0.28, augustus_masked-scaffold512-abinit-gene-1.9, maker-scaffold321-augustus-gene-1.31, maker-scaffold1514-augustus-gene-0.31, maker-scaffold890-snap-gene-1.25, maker-scaffold11605-snap-gene-0.45, maker-scaffold4321-augustus-gene-0.24, maker-scaffold3487-augustus-gene-1.36, maker-scaffold882-snap-gene-1.56, maker-scaffold10960-snap-gene-2.28, augustus_masked-scaffold867-abinit-gene-0.5, maker-scaffold5347-augustus-gene-1.19, maker-scaffold6192-augustus-gene-0.26, augustus_masked-scaffold5002-abinit-gene-0.10, maker-scaffold2600-augustus-gene-2.35, maker-scaffold2706-snap-gene-0.40, maker-scaffold2872-snap-gene-0.13, maker-scaffold5246-augustus-gene-0.31,
maker-scaffold6089-snap-gene-0.30, snap_masked-scaffold11490-abinit-gene-0.9, maker-scaffold4972-snap-gene-0.14, maker-scaffold5185-augustus-gene-0.8, maker-scaffold4723-snap-gene-1.44, maker-scaffold5893-snap-gene-0.16, maker-scaffold3062-augustus-gene-0.25, maker-scaffold5820-snap-gene-0.34, maker-scaffold5739-augustus-gene-0.6, maker-scaffold9786-snap-gene-0.39, maker-scaffold1894-snap-gene-1.50, snap_masked-scaffold5804-abinit-gene-1.31, augustus_masked-scaffold955-abinit-gene-1.7, augustus_masked-scaffold112-abinit-gene-0.0, maker-scaffold1044-augustus-gene-0.32, maker-scaffold1953-augustus-gene-0.43, maker-scaffold4371-snap-gene-1.13, maker-scaffold917-augustus-gene-1.27, maker-scaffold5374-augustus-gene-0.23, maker-scaffold4168-augustus-gene-0.36, maker-scaffold9160-augustus-gene-0.2, snap_masked-scaffold9125-abinit-gene-0.8, maker-scaffold2689-augustus-gene-0.21, maker-scaffold561-augustus-gene-0.19, maker-scaffold2749-snap-gene-0.45,
augustus_masked-scaffold3813-abinit-gene-1.0, snap_masked-scaffold3949-abinit-gene-0.7, maker-scaffold119-augustus-gene-2.33, maker-scaffold3061-augustus-gene-0.31, maker-scaffold401-augustus-gene-0.29, maker-scaffold3622-augustus-gene-0.29, maker-scaffold4924-augustus-gene-1.32, augustus_masked-scaffold1347-abinit-gene-0.6, snap_masked-scaffold7705-abinit-gene-0.12, maker-scaffold7349-augustus-gene-1.34, augustus_masked-scaffold5434-abinit-gene-0.5, maker-scaffold15791-augustus-gene-0.8, maker-scaffold1750-snap-gene-0.46, maker-scaffold565-augustus-gene-0.31, augustus_masked-scaffold18198-abinit-gene-0.3, maker-scaffold2244-augustus-gene-2.27, maker-scaffold2777-snap-gene-1.59, maker-scaffold2209-snap-gene-0.36, maker-scaffold5329-snap-gene-0.57, maker-scaffold1490-augustus-gene-2.38, maker-scaffold1636-augustus-gene-0.32, maker-scaffold610-augustus-gene-2.60, maker-scaffold6383-snap-gene-1.56, maker-scaffold6023-snap-gene-0.43, maker-scaffold4589-snap-gene-1.34,
maker-scaffold4468-augustus-gene-0.25, maker-scaffold616-augustus-gene-2.43, maker-scaffold3196-augustus-gene-2.25, maker-scaffold184-snap-gene-1.29, maker-scaffold1832-snap-gene-1.47, maker-scaffold4651-augustus-gene-0.21, maker-scaffold2029-augustus-gene-0.23, snap_masked-scaffold8276-abinit-gene-0.2, maker-scaffold5482-augustus-gene-0.36, maker-scaffold12477-snap-gene-0.19, maker-scaffold1683-snap-gene-1.18, maker-scaffold3269-snap-gene-0.1, maker-scaffold3412-snap-gene-2.40, maker-scaffold5421-snap-gene-0.55, maker-scaffold100-snap-gene-1.56, maker-scaffold6306-augustus-gene-0.37, maker-scaffold15257-snap-gene-0.11, maker-scaffold4897-augustus-gene-0.22, snap_masked-scaffold1211-abinit-gene-0.12, maker-scaffold202-augustus-gene-1.28, maker-scaffold5889-snap-gene-1.11, maker-scaffold2905-augustus-gene-0.31, maker-scaffold9664-snap-gene-0.15, maker-scaffold6313-snap-gene-1.24, maker-scaffold462-augustus-gene-3.39,
augustus_masked-scaffold6829-abinit-gene-0.7, maker-scaffold3838-augustus-gene-0.23, maker-scaffold8048-snap-gene-0.43, maker-scaffold9647-augustus-gene-0.23, maker-scaffold3473-snap-gene-0.36, maker-scaffold4456-snap-gene-0.29, augustus_masked-scaffold8096-abinit-gene-0.4, maker-scaffold1272-snap-gene-1.55, maker-scaffold5889-augustus-gene-0.29, maker-scaffold2703-snap-gene-0.37, snap_masked-scaffold14001-abinit-gene-0.2, maker-scaffold3842-augustus-gene-1.24, maker-scaffold3771-augustus-gene-0.45, maker-scaffold2092-augustus-gene-1.21, maker-scaffold9577-snap-gene-0.10, maker-scaffold1106-snap-gene-0.15, maker-scaffold10282-snap-gene-0.1, snap_masked-scaffold10916-abinit-gene-0.24, maker-scaffold6918-augustus-gene-1.28, maker-scaffold917-augustus-gene-1.25, maker-scaffold4926-augustus-gene-0.29, maker-scaffold5530-snap-gene-0.39, maker-scaffold5830-augustus-gene-0.21, maker-scaffold1289-snap-gene-0.8, maker-scaffold4414-snap-gene-1.5,
snap_masked-scaffold5761-abinit-gene-1.13, maker-scaffold1700-augustus-gene-0.27, maker-scaffold2018-snap-gene-1.48, maker-C8434505-augustus-gene-0.2, maker-scaffold4515-augustus-gene-1.28, maker-scaffold16401-augustus-gene-0.8, maker-scaffold525-snap-gene-1.39, maker-scaffold4117-augustus-gene-0.42, maker-scaffold3050-snap-gene-0.36, maker-scaffold5766-snap-gene-0.32, maker-scaffold6749-augustus-gene-0.26, maker-scaffold8989-snap-gene-0.1, maker-scaffold3196-augustus-gene-0.34, maker-scaffold10091-augustus-gene-0.19, maker-scaffold7076-snap-gene-0.30, maker-scaffold3548-snap-gene-3.63, maker-scaffold582-augustus-gene-0.31, maker-scaffold296-augustus-gene-2.21, maker-scaffold11605-snap-gene-0.47, augustus_masked-scaffold4443-abinit-gene-0.4, maker-scaffold5896-snap-gene-0.29, maker-scaffold4555-augustus-gene-0.27, maker-scaffold6345-snap-gene-1.38, maker-scaffold868-snap-gene-1.30, maker-scaffold433-augustus-gene-2.54,
maker-scaffold7931-augustus-gene-1.34, snap_masked-scaffold1015-abinit-gene-0.5, maker-scaffold3541-augustus-gene-0.38, maker-scaffold7545-snap-gene-1.11, maker-scaffold3279-snap-gene-0.31, maker-scaffold1304-augustus-gene-1.46, snap_masked-scaffold15117-abinit-gene-0.1, maker-scaffold4102-snap-gene-1.26, maker-scaffold4403-augustus-gene-0.20, maker-scaffold12356-snap-gene-0.14, maker-scaffold4993-snap-gene-0.21, maker-scaffold568-snap-gene-0.54, maker-scaffold1750-augustus-gene-2.27, maker-scaffold1124-augustus-gene-0.9, maker-scaffold1603-snap-gene-0.36, snap_masked-scaffold3258-abinit-gene-0.17, maker-scaffold4070-augustus-gene-0.18, maker-scaffold2152-snap-gene-0.30, maker-scaffold7689-snap-gene-0.59, maker-scaffold9144-snap-gene-0.23, maker-scaffold7001-snap-gene-0.26, maker-scaffold2787-augustus-gene-1.39, augustus_masked-scaffold4237-abinit-gene-0.2, maker-scaffold5081-augustus-gene-1.18, maker-scaffold854-snap-gene-0.41,
maker-scaffold304-snap-gene-0.30, maker-scaffold7085-augustus-gene-0.46, maker-scaffold5623-augustus-gene-0.18, snap_masked-scaffold8123-abinit-gene-0.24, maker-scaffold279-snap-gene-0.16, maker-scaffold782-augustus-gene-1.31, maker-scaffold8349-augustus-gene-0.18, maker-scaffold16029-snap-gene-0.21, maker-scaffold1866-snap-gene-0.36, maker-scaffold3081-snap-gene-1.22, maker-scaffold3190-snap-gene-0.37, maker-scaffold7705-snap-gene-1.52, maker-scaffold3971-augustus-gene-0.59, maker-scaffold7705-snap-gene-1.50, maker-scaffold5861-snap-gene-1.31, maker-scaffold105-augustus-gene-1.42, maker-scaffold6040-snap-gene-1.39, maker-scaffold4514-snap-gene-0.20, maker-scaffold839-augustus-gene-0.41, maker-C8528615-snap-gene-0.2, maker-scaffold1087-augustus-gene-0.40, maker-scaffold1433-augustus-gene-1.43, maker-scaffold4585-augustus-gene-1.34, maker-scaffold4485-augustus-gene-0.16, maker-scaffold718-snap-gene-1.23,
snap_masked-scaffold17418-abinit-gene-0.4, maker-scaffold1252-augustus-gene-0.25, maker-C8443677-augustus-gene-0.2, maker-scaffold2448-augustus-gene-1.13, augustus_masked-scaffold5853-abinit-gene-0.0, maker-scaffold698-augustus-gene-1.12, maker-scaffold2055-snap-gene-1.39, maker-scaffold3207-augustus-gene-0.21, maker-scaffold6175-augustus-gene-0.33, snap_masked-scaffold1697-abinit-gene-0.20, maker-scaffold7449-augustus-gene-0.4, snap_masked-scaffold1075-abinit-gene-0.24, maker-scaffold1402-snap-gene-1.37, maker-scaffold3542-augustus-gene-0.17, augustus_masked-scaffold1669-abinit-gene-0.0, maker-scaffold1697-augustus-gene-2.42, maker-scaffold2868-augustus-gene-2.22, maker-scaffold2732-augustus-gene-1.11, maker-scaffold2340-snap-gene-1.36, maker-scaffold4339-augustus-gene-0.39, maker-scaffold5528-augustus-gene-0.11, maker-scaffold8418-snap-gene-0.21, maker-scaffold4555-snap-gene-0.37, maker-scaffold14472-augustus-gene-0.28, maker-scaffold1039-snap-gene-0.53,
snap_masked-scaffold105-abinit-gene-5.52, snap_masked-scaffold159-abinit-gene-1.35, snap_masked-scaffold1491-abinit-gene-0.24, maker-scaffold821-augustus-gene-0.34, maker-scaffold2636-augustus-gene-2.34, maker-scaffold4113-augustus-gene-1.38, maker-scaffold2466-snap-gene-0.31, maker-scaffold2070-snap-gene-0.51, maker-scaffold461-snap-gene-1.36, augustus_masked-scaffold390-abinit-gene-0.10, maker-scaffold364-snap-gene-2.56, augustus_masked-scaffold517-abinit-gene-0.5, maker-scaffold11212-augustus-gene-0.26, snap_masked-scaffold324-abinit-gene-1.22, snap_masked-scaffold5826-abinit-gene-0.7, maker-scaffold14083-augustus-gene-0.10, maker-scaffold7892-snap-gene-0.46, augustus_masked-scaffold1005-abinit-gene-0.2, maker-scaffold907-augustus-gene-0.31, augustus_masked-scaffold3118-abinit-gene-0.0, maker-scaffold15305-snap-gene-0.11, maker-scaffold2804-augustus-gene-0.22, maker-scaffold3450-snap-gene-0.29, snap_masked-scaffold2162-abinit-gene-0.25, augustus_masked-scaffold8545-abinit-gene-0.6,
maker-scaffold1784-augustus-gene-0.4, maker-scaffold3412-augustus-gene-1.26, maker-scaffold931-augustus-gene-1.25, augustus_masked-scaffold12125-abinit-gene-0.1, maker-scaffold867-augustus-gene-0.35, maker-scaffold2130-augustus-gene-3.31, maker-scaffold6170-augustus-gene-1.20, maker-scaffold456-snap-gene-0.49, maker-scaffold6351-snap-gene-0.49, maker-scaffold6334-augustus-gene-0.17, maker-scaffold5298-augustus-gene-0.29, maker-scaffold3652-augustus-gene-0.38, maker-scaffold7192-snap-gene-0.41, maker-scaffold2655-augustus-gene-0.33, maker-scaffold8753-snap-gene-0.37, snap_masked-scaffold3548-abinit-gene-3.31, maker-scaffold3025-snap-gene-0.21, maker-scaffold349-augustus-gene-0.40, maker-scaffold9128-snap-gene-0.20, snap_masked-scaffold3849-abinit-gene-0.14, augustus_masked-scaffold6078-abinit-gene-1.8, maker-scaffold3578-snap-gene-2.38, maker-scaffold10208-augustus-gene-0.38, maker-scaffold7746-augustus-gene-1.12, maker-scaffold17127-snap-gene-0.18,
maker-scaffold170-snap-gene-3.36, maker-scaffold10514-augustus-gene-0.29, maker-scaffold585-augustus-gene-1.45, augustus_masked-scaffold3009-abinit-gene-0.9, snap_masked-scaffold3078-abinit-gene-3.26, maker-scaffold948-augustus-gene-0.15, snap_masked-scaffold4490-abinit-gene-0.37, maker-scaffold1770-augustus-gene-1.30, augustus_masked-scaffold3548-abinit-gene-2.2, maker-scaffold222-snap-gene-0.12, snap_masked-scaffold8112-abinit-gene-0.9, maker-scaffold664-snap-gene-2.31, maker-scaffold1605-augustus-gene-0.29, maker-scaffold5550-snap-gene-1.41, maker-scaffold8934-snap-gene-1.38, snap_masked-scaffold2438-abinit-gene-2.13, maker-scaffold181-augustus-gene-1.48, maker-scaffold1493-snap-gene-0.44, maker-scaffold296-snap-gene-2.26, maker-scaffold7513-snap-gene-0.5, maker-scaffold1257-augustus-gene-0.43, maker-scaffold5067-snap-gene-0.29, maker-scaffold458-augustus-gene-2.33, maker-scaffold4585-snap-gene-1.46, snap_masked-scaffold7932-abinit-gene-0.18,
maker-scaffold5643-snap-gene-0.26, maker-scaffold6838-augustus-gene-0.6, snap_masked-scaffold14009-abinit-gene-0.17, augustus_masked-scaffold10391-abinit-gene-0.1, maker-scaffold150-snap-gene-0.41, maker-scaffold3992-snap-gene-0.44, maker-scaffold6167-augustus-gene-1.20, maker-scaffold3541-augustus-gene-0.41, maker-scaffold1636-augustus-gene-2.34, maker-scaffold2045-augustus-gene-2.46, maker-scaffold8066-augustus-gene-0.38, maker-scaffold5687-snap-gene-0.29, maker-scaffold3668-augustus-gene-0.23, maker-scaffold5572-snap-gene-0.34, maker-scaffold786-augustus-gene-2.19, maker-scaffold5557-snap-gene-0.35, augustus_masked-scaffold1211-abinit-gene-0.6, maker-scaffold8549-augustus-gene-0.37, maker-scaffold2368-augustus-gene-1.45, maker-scaffold692-augustus-gene-0.32, maker-scaffold324-augustus-gene-1.30, maker-scaffold5912-augustus-gene-0.39, augustus_masked-scaffold2244-abinit-gene-3.0, maker-scaffold2743-augustus-gene-2.15, maker-scaffold981-snap-gene-2.41,
maker-scaffold1494-snap-gene-0.25, maker-scaffold747-snap-gene-0.39, maker-scaffold6425-augustus-gene-2.37, maker-scaffold5210-snap-gene-1.13, maker-scaffold11704-augustus-gene-0.11, maker-scaffold3643-augustus-gene-0.29, maker-scaffold610-augustus-gene-1.38, maker-scaffold2600-snap-gene-2.42, maker-scaffold6366-augustus-gene-0.10, maker-scaffold4044-augustus-gene-0.48, maker-scaffold1535-snap-gene-1.54, maker-scaffold1980-snap-gene-0.41, maker-scaffold3333-snap-gene-0.52, maker-scaffold2449-augustus-gene-0.31, maker-scaffold5214-snap-gene-1.45, maker-scaffold461-augustus-gene-0.48, maker-scaffold555-snap-gene-1.58, maker-scaffold105-snap-gene-0.33, maker-scaffold1536-snap-gene-2.49, maker-scaffold2636-snap-gene-0.31, maker-scaffold3565-augustus-gene-0.43, maker-scaffold11728-snap-gene-0.6, augustus_masked-scaffold7214-abinit-gene-0.4, maker-scaffold2876-snap-gene-2.6, maker-scaffold3958-augustus-gene-0.29,
maker-scaffold11387-snap-gene-0.22, maker-scaffold6162-augustus-gene-1.14, maker-scaffold4557-augustus-gene-0.22, maker-scaffold105-augustus-gene-0.29, snap_masked-scaffold3997-abinit-gene-1.31, augustus_masked-scaffold4651-abinit-gene-0.3, maker-scaffold357-augustus-gene-1.30, maker-scaffold616-snap-gene-1.40, maker-scaffold3322-augustus-gene-0.38, augustus_masked-scaffold1630-abinit-gene-0.8, maker-scaffold6921-snap-gene-0.11, maker-scaffold2036-snap-gene-0.20, maker-scaffold2743-augustus-gene-0.24, maker-scaffold3047-snap-gene-0.45, maker-scaffold2714-snap-gene-0.41, maker-scaffold1851-augustus-gene-0.36, maker-scaffold6734-snap-gene-0.34, maker-scaffold1281-augustus-gene-0.29, maker-scaffold2097-augustus-gene-0.20, maker-scaffold2368-snap-gene-1.50, maker-scaffold5665-augustus-gene-0.23, maker-scaffold217-augustus-gene-2.44, maker-scaffold4264-snap-gene-1.33, maker-scaffold1903-snap-gene-0.27, maker-scaffold4070-snap-gene-0.29,
maker-scaffold5347-augustus-gene-0.26, maker-scaffold1794-augustus-gene-0.30, maker-scaffold1361-augustus-gene-1.49, maker-scaffold904-augustus-gene-1.44, maker-scaffold401-snap-gene-0.34, maker-scaffold364-snap-gene-3.42, maker-scaffold6461-snap-gene-0.19, maker-scaffold10390-snap-gene-0.23, maker-scaffold122-snap-gene-0.40, maker-scaffold1596-augustus-gene-2.32, maker-scaffold6836-snap-gene-0.50, maker-scaffold47-snap-gene-0.22, maker-scaffold7065-snap-gene-0.15, augustus_masked-scaffold1946-abinit-gene-1.17, maker-scaffold2910-snap-gene-2.42, maker-scaffold4972-snap-gene-0.13, maker-scaffold4174-snap-gene-1.41, maker-scaffold4304-augustus-gene-0.22, maker-scaffold1430-augustus-gene-0.33, maker-scaffold2662-augustus-gene-3.10, maker-scaffold4339-snap-gene-0.42, maker-scaffold10896-augustus-gene-0.32, maker-scaffold2233-augustus-gene-0.28, maker-scaffold2703-snap-gene-1.50, maker-scaffold4056-augustus-gene-1.40,
snap_masked-scaffold5009-abinit-gene-0.17, maker-scaffold2037-snap-gene-1.37, maker-scaffold12706-snap-gene-0.53, maker-scaffold6741-augustus-gene-0.23, maker-scaffold9364-augustus-gene-0.10, augustus_masked-scaffold4752-abinit-gene-1.1, maker-scaffold1007-snap-gene-1.52, maker-scaffold3694-snap-gene-0.6, maker-scaffold1889-augustus-gene-2.18, maker-scaffold226-augustus-gene-1.34, maker-scaffold7412-augustus-gene-0.25, maker-scaffold6004-snap-gene-1.56, maker-scaffold3134-augustus-gene-0.30, snap_masked-scaffold2728-abinit-gene-0.13, maker-scaffold5435-snap-gene-0.31, maker-scaffold8859-augustus-gene-0.25, maker-scaffold2583-augustus-gene-0.22, maker-scaffold973-snap-gene-1.29, maker-scaffold651-snap-gene-1.22, maker-scaffold302-snap-gene-0.50, snap_masked-scaffold6906-abinit-gene-0.5, maker-scaffold5841-augustus-gene-1.48, maker-scaffold2031-augustus-gene-0.37, maker-scaffold6977-augustus-gene-0.16, maker-scaffold6342-augustus-gene-0.33,
maker-scaffold6599-augustus-gene-0.14, maker-scaffold7497-augustus-gene-0.28, maker-scaffold3096-augustus-gene-1.55, maker-scaffold4621-augustus-gene-1.16, maker-scaffold1063-snap-gene-1.20, maker-scaffold1345-augustus-gene-0.43, maker-scaffold2580-snap-gene-0.31, maker-scaffold3346-snap-gene-0.24, maker-scaffold904-snap-gene-1.47, maker-scaffold16-augustus-gene-0.20, maker-scaffold1364-augustus-gene-0.33, maker-scaffold3203-snap-gene-3.17, augustus_masked-scaffold1859-abinit-gene-1.4, maker-scaffold1364-augustus-gene-0.31, maker-scaffold610-augustus-gene-3.37, maker-scaffold360-snap-gene-1.44, augustus_masked-scaffold7615-abinit-gene-0.1, maker-scaffold1063-snap-gene-1.21, maker-scaffold3272-augustus-gene-0.32, augustus_masked-scaffold6459-abinit-gene-0.3, maker-scaffold1641-snap-gene-0.37, maker-scaffold8131-augustus-gene-0.8, maker-scaffold636-snap-gene-1.35, maker-scaffold3210-augustus-gene-0.32, snap_masked-scaffold1476-abinit-gene-1.17,
maker-scaffold1171-snap-gene-0.24, augustus_masked-scaffold2485-abinit-gene-0.9, maker-scaffold3838-augustus-gene-1.29, maker-scaffold1330-augustus-gene-0.22, maker-scaffold7433-augustus-gene-0.35, maker-scaffold315-snap-gene-0.36, maker-scaffold698-snap-gene-1.15, maker-scaffold8810-snap-gene-0.43, maker-scaffold786-augustus-gene-1.22, maker-scaffold5897-snap-gene-0.33, maker-scaffold4703-augustus-gene-0.28, maker-scaffold3063-augustus-gene-1.53, maker-scaffold610-snap-gene-3.56, maker-scaffold378-augustus-gene-0.36, maker-scaffold4428-augustus-gene-1.26, maker-scaffold8403-augustus-gene-0.28, maker-scaffold6619-augustus-gene-0.10, maker-scaffold6774-augustus-gene-0.27, maker-scaffold458-snap-gene-1.49, maker-scaffold364-snap-gene-3.41, maker-scaffold5421-augustus-gene-0.41, maker-scaffold5285-augustus-gene-0.13, maker-scaffold2905-snap-gene-1.42, maker-scaffold4744-augustus-gene-0.18, maker-scaffold2494-snap-gene-0.31,
maker-scaffold3870-augustus-gene-0.12, maker-scaffold3980-augustus-gene-0.15, augustus_masked-scaffold304-abinit-gene-3.3, maker-scaffold2760-snap-gene-1.47, maker-scaffold1164-snap-gene-0.27, maker-scaffold3707-augustus-gene-1.38, maker-scaffold16809-augustus-gene-0.20, maker-scaffold10347-snap-gene-1.29, maker-scaffold319-snap-gene-1.27, maker-scaffold874-snap-gene-0.18, maker-scaffold3227-snap-gene-0.39, maker-scaffold3116-augustus-gene-1.41, maker-scaffold5473-augustus-gene-1.14, maker-scaffold1028-augustus-gene-1.29, maker-scaffold7933-augustus-gene-0.36, augustus_masked-scaffold722-abinit-gene-3.2, maker-scaffold2559-augustus-gene-1.34, maker-scaffold744-snap-gene-1.19, maker-scaffold2742-augustus-gene-0.25, maker-scaffold1297-augustus-gene-0.46, maker-scaffold2130-augustus-gene-0.23, maker-scaffold1003-snap-gene-1.40, augustus_masked-scaffold6523-abinit-gene-1.1, maker-scaffold1628-augustus-gene-0.21, maker-scaffold3761-augustus-gene-0.40,
maker-scaffold141-augustus-gene-1.28, maker-scaffold3869-snap-gene-0.28, snap_masked-scaffold630-abinit-gene-2.26, maker-scaffold105-snap-gene-1.56, maker-scaffold313-snap-gene-0.26, maker-scaffold3316-snap-gene-0.40, maker-scaffold1722-augustus-gene-0.22, maker-scaffold11148-snap-gene-0.17, maker-scaffold984-augustus-gene-0.39, maker-scaffold5339-snap-gene-0.41, snap_masked-scaffold15525-abinit-gene-0.7, maker-scaffold357-snap-gene-0.45, maker-scaffold6518-snap-gene-0.40, maker-scaffold7148-augustus-gene-0.25, maker-scaffold664-augustus-gene-0.24, maker-scaffold3739-augustus-gene-0.32, maker-scaffold3688-snap-gene-0.36, maker-scaffold15182-snap-gene-0.13, maker-scaffold5851-snap-gene-0.48, maker-scaffold9812-snap-gene-0.10, maker-scaffold4946-augustus-gene-1.21, maker-scaffold4230-augustus-gene-0.26, maker-scaffold5731-augustus-gene-0.42, maker-scaffold5497-augustus-gene-0.16, maker-scaffold409-augustus-gene-0.32,
maker-scaffold3959-augustus-gene-0.10, maker-scaffold7488-augustus-gene-0.22, augustus_masked-scaffold3495-abinit-gene-0.1, maker-scaffold2784-snap-gene-0.24, maker-scaffold9300-snap-gene-0.17, maker-scaffold4056-snap-gene-1.43, maker-scaffold3488-snap-gene-0.35, maker-scaffold555-augustus-gene-0.39, maker-scaffold7388-augustus-gene-2.17, maker-scaffold1906-snap-gene-1.52, maker-scaffold3180-snap-gene-1.39, snap_masked-scaffold1022-abinit-gene-1.23, maker-scaffold1365-augustus-gene-0.33, maker-scaffold1931-snap-gene-1.44, maker-scaffold5472-snap-gene-0.34, maker-scaffold1102-snap-gene-0.49, maker-scaffold254-snap-gene-2.28, maker-scaffold2981-snap-gene-1.37, snap_masked-scaffold3050-abinit-gene-0.10, maker-scaffold655-augustus-gene-0.28, maker-scaffold2037-snap-gene-0.44, maker-scaffold1942-snap-gene-0.30, maker-scaffold5059-augustus-gene-0.11, maker-scaffold128-augustus-gene-0.32, maker-scaffold3716-augustus-gene-2.22,
maker-scaffold957-augustus-gene-0.39, snap_masked-scaffold990-abinit-gene-0.22, maker-scaffold6285-augustus-gene-0.23, snap_masked-scaffold1510-abinit-gene-1.22, maker-scaffold2572-augustus-gene-1.30, maker-scaffold4484-snap-gene-0.38, maker-scaffold5811-augustus-gene-0.18, maker-scaffold2130-augustus-gene-2.27, maker-scaffold19669-augustus-gene-0.12, maker-scaffold2204-snap-gene-0.41, maker-scaffold1675-augustus-gene-0.26, maker-scaffold2029-augustus-gene-1.15, snap_masked-scaffold2662-abinit-gene-3.5, augustus_masked-scaffold4793-abinit-gene-0.4, snap_masked-scaffold3441-abinit-gene-0.22, maker-scaffold973-augustus-gene-2.23, maker-scaffold2067-augustus-gene-1.27, maker-scaffold209-augustus-gene-0.28, maker-scaffold2318-snap-gene-1.44, maker-scaffold6890-snap-gene-0.29, maker-scaffold1946-snap-gene-0.50, maker-scaffold1062-augustus-gene-3.42, maker-scaffold735-augustus-gene-0.42, maker-scaffold2177-augustus-gene-1.21, maker-scaffold159-snap-gene-4.33,
maker-scaffold97-augustus-gene-0.21, maker-scaffold3505-augustus-gene-0.29, maker-scaffold1433-snap-gene-1.65, maker-scaffold7182-snap-gene-0.16, maker-scaffold4216-augustus-gene-1.36, maker-scaffold8380-augustus-gene-0.17, maker-scaffold1173-augustus-gene-1.9, maker-scaffold6269-snap-gene-0.6, maker-scaffold3116-snap-gene-1.65, augustus_masked-scaffold6345-abinit-gene-1.4, maker-scaffold2278-augustus-gene-1.13, snap_masked-scaffold4733-abinit-gene-0.28, maker-scaffold2628-snap-gene-1.53, maker-scaffold775-snap-gene-0.24, maker-scaffold426-snap-gene-0.27, snap_masked-scaffold5851-abinit-gene-1.26, maker-scaffold10250-augustus-gene-0.31, maker-scaffold1346-augustus-gene-2.37, maker-scaffold7505-augustus-gene-0.31, maker-scaffold3997-snap-gene-0.33, maker-scaffold9534-snap-gene-0.8, maker-scaffold9280-augustus-gene-0.17, maker-scaffold1605-augustus-gene-1.40, maker-scaffold1758-snap-gene-4.27, maker-scaffold7437-snap-gene-0.42,
maker-scaffold15458-augustus-gene-0.10, maker-scaffold1750-snap-gene-1.38, augustus_masked-scaffold2193-abinit-gene-0.0, maker-scaffold82-snap-gene-1.26, maker-scaffold115-snap-gene-2.42, maker-scaffold2627-augustus-gene-0.28, augustus_masked-scaffold880-abinit-gene-3.10, maker-scaffold8520-snap-gene-1.16, maker-scaffold2363-augustus-gene-0.42, maker-scaffold5386-augustus-gene-0.15, maker-scaffold494-augustus-gene-1.25, maker-scaffold6812-augustus-gene-1.33, maker-scaffold2535-snap-gene-0.7, maker-scaffold9213-snap-gene-0.27, maker-scaffold2256-augustus-gene-0.31, maker-scaffold5357-augustus-gene-0.38, maker-scaffold594-augustus-gene-0.21, maker-scaffold7500-augustus-gene-0.46, maker-scaffold7613-augustus-gene-0.37, maker-scaffold2021-snap-gene-1.40, maker-scaffold3897-augustus-gene-0.18, maker-scaffold261-augustus-gene-1.29, maker-scaffold1363-augustus-gene-0.41, augustus_masked-scaffold4798-abinit-gene-0.7, maker-scaffold711-augustus-gene-0.33,
maker-scaffold3337-augustus-gene-0.34, maker-scaffold4297-snap-gene-0.36, maker-scaffold319-augustus-gene-0.27, maker-scaffold315-augustus-gene-0.33, maker-scaffold18379-augustus-gene-0.7, maker-scaffold2162-augustus-gene-0.37, maker-scaffold1749-snap-gene-0.27, snap_masked-scaffold4755-abinit-gene-0.22, maker-scaffold9006-augustus-gene-0.23, maker-scaffold1515-augustus-gene-0.29, maker-scaffold4122-augustus-gene-0.29, maker-scaffold482-augustus-gene-0.33, maker-scaffold1636-snap-gene-2.45, maker-scaffold3395-augustus-gene-1.20, maker-scaffold8438-augustus-gene-0.26, maker-scaffold2261-snap-gene-0.46, augustus_masked-scaffold1253-abinit-gene-1.1, maker-scaffold3971-snap-gene-0.76, maker-scaffold1192-augustus-gene-0.14, maker-scaffold931-augustus-gene-0.27, maker-scaffold1740-augustus-gene-0.29, augustus_masked-scaffold4083-abinit-gene-0.4, snap_masked-scaffold3809-abinit-gene-1.17, augustus_masked-scaffold10511-abinit-gene-0.0, maker-scaffold9171-snap-gene-0.22,
maker-scaffold2130-snap-gene-0.33, maker-scaffold4795-augustus-gene-0.31, snap_masked-scaffold500-abinit-gene-0.22, maker-scaffold5644-augustus-gene-0.30, maker-scaffold2125-augustus-gene-0.8, maker-scaffold7636-snap-gene-0.26, maker-scaffold552-snap-gene-0.41, maker-scaffold968-snap-gene-0.31, maker-scaffold4671-augustus-gene-0.35, maker-scaffold4380-augustus-gene-2.25, augustus_masked-scaffold3203-abinit-gene-2.14, maker-scaffold3368-snap-gene-1.39, maker-scaffold1075-snap-gene-1.26, maker-scaffold786-augustus-gene-1.31, maker-scaffold4508-augustus-gene-0.41, maker-scaffold1490-augustus-gene-0.31, maker-scaffold2528-snap-gene-1.43, maker-scaffold3990-augustus-gene-0.22, maker-scaffold6180-augustus-gene-0.38, maker-scaffold10288-snap-gene-0.27, maker-scaffold333-snap-gene-0.35, maker-scaffold2788-augustus-gene-0.32, maker-scaffold1510-augustus-gene-1.36, maker-scaffold11768-snap-gene-0.10, maker-scaffold1272-augustus-gene-1.39,
maker-scaffold1350-augustus-gene-0.16, snap_masked-scaffold1593-abinit-gene-0.23, maker-scaffold6947-snap-gene-0.39, maker-scaffold4767-augustus-gene-0.15, maker-scaffold296-augustus-gene-1.40, maker-scaffold4860-augustus-gene-0.28, maker-scaffold1676-snap-gene-1.37, maker-scaffold11737-augustus-gene-0.10, maker-scaffold133-snap-gene-0.37, maker-scaffold2251-snap-gene-0.26, maker-scaffold3190-snap-gene-0.33, maker-scaffold2897-augustus-gene-1.35, maker-scaffold4682-snap-gene-0.41, maker-scaffold2822-augustus-gene-1.11, maker-scaffold5606-augustus-gene-1.16, maker-scaffold3805-snap-gene-1.25, maker-scaffold1199-snap-gene-0.13, maker-scaffold2847-augustus-gene-2.32, maker-scaffold661-augustus-gene-1.43, augustus_masked-scaffold8934-abinit-gene-2.0, maker-scaffold1013-snap-gene-0.33, maker-scaffold8847-snap-gene-0.24, maker-scaffold4842-augustus-gene-0.38, maker-scaffold385-augustus-gene-1.11, maker-scaffold836-snap-gene-1.14
